Hepatitis B - Trichechus manatus latirostris (Florida manatee)
KEGG pathway tmu05161
Organism: Trichechus manatus latirostris (Florida manatee) (Eukaryotes > Animals > Mammals > other Eutheria)
Derived from the reference map by orthology, which does not show that the pathway is active here.
Class: Human Diseases > Infectious disease: viral

Hepatitis B virus (HBV) is an enveloped virus and contains a partially double-stranded relaxed circular DNA (RC-DNA) genome. After entry into hepatocytes, HBV RC-DNA is transported to the nucleus and converted into a covalently closed circular molecule cccDNA. The cccDNA is the template for transcription of all viral RNAs including the pregenomic RNA (pgRNA), encoding for 7 viral proteins: large, middle, and small envelope proteins (LHBs, MHBs, and SHBs) that form the surface antigen (HBsAg), the core antigen (HBcAg), the e antigen (HBeAg), the HBV polymerase, and the regulatory protein X (HBx). The pgRNA interacts with the viral polymerase protein to initiate the encapsidation into the core particles. Through endoplasmic reticulum, the core particles finish assembling with the envelope proteins and are released. HBV infection leads to a wide spectrum of liver diseases raging from chronic hepatitis, cirrhosis to hepatocellular carcinoma. The mechanism of liver injury is still not clear. However, HBV proteins target host proteins, involved in a variety of functions, thus regulating transcription, cellular signaling cascades, proliferation, differentiation, and apoptosis.

Interactions and regulation (reference wiring, genes placed by orthology):
* TGFB1/TGFB2/TGFB3 activates the complex of TGFBR1 + TGFBR2.
* TGFBR1 activates SMAD3 by phosphorylation.
* SMAD3 changes state to SMAD3.
* SMAD3 induces expression of CDKN1A.
* MAPK8/MAPK10/MAPK9 activates SMAD3 by phosphorylation.
* SMAD3 induces expression of MYC.
* EGR2/EGR3 induces expression of FASLG.
* EGR2/EGR3 binds CREBBP/EP300.
* NFKB1 inhibits NFKB1/RELA.
* NFKB1/RELA induces expression of MMP9 and BCL2.
* NFKB1/RELA dissociates from NFKBIA.
* FASLG activates FAS.
* FAS activates FADD.
* FADD activates the complex of CASP8 + CASP10.
* The complex of CASP8 + CASP10 activates BID and CASP3.
* PIK3CA group (PIK3CA, PIK3CB, PIK3CD, PIK3R2, PIK3R1, PIK3R3) indirectly activates AKT3/AKT2/AKT1 by phosphorylation.
* AKT3/AKT2/AKT1 activates CHUK/IKBKB/IKBKG by phosphorylation.
* AKT3/AKT2/AKT1 inhibits BAD by phosphorylation.
* CHUK/IKBKB/IKBKG activates NFKBIA.
* 101352646 [CASP12] activates CASP3.
* TP53 induces expression of BAX, FAS and CDKN1A.
* CDKN1A inhibits the complex of CCNE1/CCNE2 + CDK2 and the complex of CDK2 + CCNA2/CCNA1.
* The complex of CCNE1/CCNE2 + CDK2 activates RB1.
* RB1 dissociates from E2F1/E2F2/E2F3.
* BCL2 inhibits BAX.
* APAF1 activates CASP9.
* APAF1 binds 101340375 [CYC] group (101340375 [CYC], 101351271 [CYC], 101354940 [CYC], 101355182 [CYC]).
* CASP9 activates CASP3.
* BIRC5 inhibits CASP9 and CASP3.
* ATP6AP1 binds PRKCA/PRKCB/PRKCG.
* CCNE1/CCNE2 dissociates from RB1.
* JAK1 group (JAK1, JAK2, JAK3, TYK2) activates STAT1 group (STAT1, STAT2, STAT4, STAT6, 101343407 [STAT5A], 101354148 [STAT5B]) and STAT3 by phosphorylation.
* MAPK8/MAPK10/MAPK9 activates JUN and SMAD4.
* NFATC1 group (NFATC1, NFATC2, NFATC3, NFATC4) induces expression of TNF.
* Calcium cation activates PTK2B.
* PTK2B activates SRC.
* SRC activates GRB2.
* GRB2 activates SOS2/SOS1.
* SOS2/SOS1 activates HRAS/KRAS/NRAS.
* HRAS/KRAS/NRAS activates ARAF/BRAF/RAF1 and MAP3K1.
* ARAF/BRAF/RAF1 activates MAP2K1/MAP2K2 by phosphorylation.
* MAP2K1/MAP2K2 activates MAPK3/MAPK1 by phosphorylation.
* MAPK3/MAPK1 indirectly activates CREB1 group (CREB1, CREB3L1, CREB3L4, CREB3L2, CREB3, CREB3L3, ATF2, ATF4, CREB5, ATF6B) by phosphorylation.
* PRKCA/PRKCB/PRKCG activates ARAF/BRAF/RAF1.
* NFKBIA dissociates from NFKB1/RELA.
* The complex of CREB1 group + ATF2 induces expression of CXCL8 and PCNA.
* JUN/FOS induces expression of MMP9.
* TLR2 activates the complex of MYD88 + TIRAP.
* The complex of MYD88 + TIRAP activates the complex of IRAK1 + IRAK4.
* The complex of IRAK1 + IRAK4 activates TIRAP.
* NFKB1/RELA induces expression of TNF and IL6.
* IRAK4 activates TLR4 and TRAF6.
* TLR4 activates TICAM2.
* TICAM2 activates TICAM1.
* TICAM1 activates TRAF3.
* TRAF3 activates TBK1.
* TRAF6 activates TAB1.
* TLR3 activates TICAM1.
* MAP3K7 activates CHUK/IKBKB/IKBKG, MAP2K1/MAP2K2, MAP2K3/MAP2K6 and MAP2K4/MAP2K7 by phosphorylation.
* CHUK/IKBKB/IKBKG phosphorylates NFKBIA.
* MAP2K3/MAP2K6 activates MAPK11 group (MAPK11, MAPK12, MAPK14, MAPK13) by phosphorylation.
* MAPK11 group activates MAPK8 group (MAPK8, MAPK10, MAPK9, JUN).
* MAP2K1/MAP2K2 activates MAPK11 group and MAPK8/MAPK10/MAPK9 by phosphorylation.
* MAPK8/MAPK10/MAPK9 activates SRC.
* MAPK8/MAPK10/MAPK9 activates MAPK8 group by phosphorylation.
* 101341058 [IFNA] group (101341058 [IFNA], 101341314 [IFNA], 101341564 [IFNA], 101342581 [IFNA], 101342828 [IFNA], 101343075 [IFNA], 101343586 [IFNA], 101344616 [IFNA], 101345099 [IFNA], 101350125 [IFNA]) activates IFNAR1.
* IFNAR1 indirectly activates the complex of STAT1 + STAT2 by phosphorylation.
* The complex of STAT1 + STAT2 induces expression of MYD88.
* RIGI activates MAVS.
* MAVS activates TRAF3.
* IFIH1 activates MAVS.
* The complex of TBK1 + IKBKE activates IRF3/IRF7 by phosphorylation.
* IRF3/IRF7 induces expression of 101341058 [IFNA] group and IFNB1.

Genes:
* PIK3CA (101346849): phosphatidylinositol 4,5-bisphosphate 3-kinase catalytic subunit alpha isoform isoform X1 [K00922; EC 2.7.1.153]
* PIK3CB (101358678): phosphatidylinositol 4,5-bisphosphate 3-kinase catalytic subunit beta isoform isoform X1 [K00922; EC 2.7.1.153]
* PIK3CD (101359658): phosphatidylinositol 4,5-bisphosphate 3-kinase catalytic subunit delta isoform isoform X2 [K00922; EC 2.7.1.153]
* MMP9 (101347888): matrix metalloproteinase-9 (gelatinase B) [K01403; EC 3.4.24.35]
* APAF1 (101349393): apoptotic protease-activating factor 1 isoform X1 [K02084]
* BAD (101352047): Bcl-2-antagonist of cell death [K02158]
* BAX (101356564): apoptosis regulator BAX [K02159]
* BCL2 (101347007): apoptosis regulator Bcl-2 isoform X1 [K02161]
* CASP3 (101354307): caspase-3 isoform X1 [K02187; EC 3.4.22.56]
* CDK2 (101355616): cyclin-dependent kinase 2 isoform X2 [K02206; EC 2.7.11.22]
* FADD (101352734): FAS-associated death domain protein [K02373]
* NFKB1 (101351866): nuclear factor NF-kappa-B p105 subunit isoform X1 [K02580]
* PIK3R2 (101343804): phosphatidylinositol 3-kinase regulatory subunit beta [K02649]
* PIK3R1 (101347746): phosphatidylinositol 3-kinase regulatory subunit alpha isoform X1 [K02649]
* PIK3R3 (101351035): phosphatidylinositol 3-kinase regulatory subunit gamma [K02649]
* PRKCA (101348250): protein kinase C alpha type isoform X2 [K02677; EC 2.7.11.13]
* HRAS (101342804): GTPase HRas isoform X2 [K02833]
* SOS2 (101347392): son of sevenless [K03099]
* SOS1 (101359592): son of sevenless [K03099]
* TNF (101342656): tumor necrosis factor [K03156]
* TRAF3 (101347503): TNF receptor-associated factor 3 isoform X1 [K03174]
* TRAF6 (101345331): TNF receptor-associated factor 6 [K03175; EC 2.3.2.27]
* ATP6AP1 (101345517): V-type proton ATPase subunit S1 [K03662]
* GRB2 (101359012): growth factor receptor-bound protein 2 [K04364]
* BRAF (101353421): B-Raf proto-oncogene serine/threonine-protein kinase [K04365; EC 2.7.11.1]
* RAF1 (101357840): RAF proto-oncogene serine/threonine-protein kinase [K04366; EC 2.7.11.1]
* MAP2K1 (101343332): mitogen-activated protein kinase kinase 1 [K04368; EC 2.7.12.2]
* MAP2K2 (101341078): mitogen-activated protein kinase kinase 2 [K04369; EC 2.7.12.2]
* MAPK3 (101340589): mitogen-activated protein kinase 1/3 [K04371; EC 2.7.11.24]
* MAPK1 (101358526): mitogen-activated protein kinase 1/3 [K04371; EC 2.7.11.24]
* ATF4 (101345357): cyclic AMP-dependent transcription factor ATF-4 [K04374]
* ELK1 (101352015): ETS domain-containing protein Elk-1 [K04375]
* MYC (101349786): myc proto-oncogene protein [K04377]
* FOS (101357016): proto-oncogene c-Fos [K04379]
* TGFBR2 (101354258): TGF-beta receptor type-2 [K04388; EC 2.7.11.30]
* FASLG (101344408): tumor necrosis factor ligand superfamily member 6 isoform X1 [K04389]
* FAS (101346704): tumor necrosis factor receptor superfamily member 6 isoform X1 [K04390]
* CASP8 (101344302): caspase-8 isoform X1 [K04398; EC 3.4.22.61]
* CASP9 (101355103): caspase 9 [K04399; EC 3.4.22.62]
* CASP10 (101341837): caspase 10 [K04400; EC 3.4.22.63]
* TAB1 (101344618): TGF-beta-activated kinase 1 and MAP3K7-binding protein 1 [K04403]
* TAB2 (101355146): TGF-beta-activated kinase 1 and MAP3K7-binding protein 2 [K04404]
* MAP3K1 (101361190): mitogen-activated protein kinase kinase kinase 1 isoform X1 [K04416; EC 2.7.11.25]
* MAP3K7 (101346094): mitogen-activated protein kinase kinase kinase 7 [K04427; EC 2.7.11.25]
* MAP2K4 (101349700): mitogen-activated protein kinase kinase 4 [K04430; EC 2.7.12.2]
* MAP2K7 (101346746): mitogen-activated protein kinase kinase 7 [K04431; EC 2.7.12.2]
* MAP2K3 (101355711): mitogen-activated protein kinase kinase 3 [K04432; EC 2.7.12.2]
* MAP2K6 (101344286): mitogen-activated protein kinase kinase 6 [K04433; EC 2.7.12.2]
* MAPK8 (101343546): mitogen-activated protein kinase 8/9/10 (c-Jun N-terminal kinase) [K04440; EC 2.7.11.24]
* MAPK10 (101351734): mitogen-activated protein kinase 8/9/10 (c-Jun N-terminal kinase) [K04440; EC 2.7.11.24]
* MAPK9 (101351967): mitogen-activated protein kinase 8/9/10 (c-Jun N-terminal kinase) [K04440; EC 2.7.11.24]
* MAPK11 (101347350): p38 MAP kinase [K04441; EC 2.7.11.24]
* MAPK12 (101352466): p38 MAP kinase [K04441; EC 2.7.11.24]
* MAPK14 (101361614): p38 MAP kinase [K04441; EC 2.7.11.24]
* MAPK13 (101361872): p38 MAP kinase [K04441; EC 2.7.11.24]
* NFATC1 (101359059): nuclear factor of activated T-cells, cytoplasmic 1 isoform X1 [K04446]
* JAK2 (101354918): tyrosine-protein kinase JAK2 [K04447; EC 2.7.10.2]
* JUN (101361653): transcription factor AP-1 [K04448]
* ATF2 (101359884): cyclic AMP-dependent transcription factor ATF-2 [K04450]
* TP53 (101351852): cellular tumor antigen p53 [K04451]
* AKT3 (101350197): RAC serine/threonine-protein kinase [K04456; EC 2.7.11.1]
* AKT2 (101356099): RAC serine/threonine-protein kinase [K04456; EC 2.7.11.1]
* AKT1 (101360493): RAC serine/threonine-protein kinase [K04456; EC 2.7.11.1]
* CHUK (101341290): inhibitor of nuclear factor kappa-B kinase subunit alpha isoform X1 [K04467; EC 2.7.11.10]
* CREBBP (101344282): CREB-binding protein [K04498; EC 2.3.1.48]
* EP300 (101349614): histone acetyltransferase p300 [K04498; EC 2.3.1.48]
* SMAD4 (101358763): mothers against decapentaplegic homolog 4 [K04501]
* TGFBR1 (101359953): TGF-beta receptor type-1 [K04674; EC 2.7.11.30]
* STAT3 (101342651): signal transducer and activator of transcription 3 isoform X3 [K04692]
* BID (101356396): BH3-interacting domain death agonist [K04726]
* MYD88 (101341326): myeloid differentiation primary response protein MyD88 isoform X1 [K04729]
* IRAK1 (101350273): interleukin-1 receptor-associated kinase 1 [K04730; EC 2.7.11.1]
* IRAK4 (101349224): interleukin-1 receptor-associated kinase 4 isoform X1 [K04733; EC 2.7.11.1]
* NFKBIA (101355353): NF-kappa-B inhibitor alpha [K04734]
* RELA (101361706): transcription factor p65 [K04735]
* 101352646: LOW QUALITY PROTEIN: caspase-12 [K04741; EC 3.4.22.-]
* PCNA (101349720): proliferating cell nuclear antigen [K04802]
* IFNAR1 (101361715): interferon alpha/beta receptor 1 isoform X1 [K05130]
* TLR3 (101357653): toll-like receptor 3 isoform X1 [K05401]
* TIRAP (101355274): toll-interleukin 1 receptor (TIR) domain-containing adaptor protein [K05403]
* IL6 (101351590): interleukin-6 [K05405]
* TICAM2 (105756311): TRIF-related adaptor molecule [K05409]
* TBK1 (101345902): serine/threonine-protein kinase TBK1 isoform X3 [K05410; EC 2.7.11.10]
* IRF3 (101348880): interferon regulatory factor 3 [K05411]
* 101341058: interferon alpha-5-like [K05414]
* 101341314: interferon alpha-5-like [K05414]
* 101341564: interferon alpha-5-like [K05414]
* 101342581: interferon alpha-5-like [K05414]
* 101342828: interferon alpha-5-like [K05414]
* 101343075: interferon alpha-5-like [K05414]
* 101343586: interferon alpha-5-like [K05414]
* 101344616: interferon alpha-5-like [K05414]
* 101345099: interferon alpha-5-like [K05414]
* 101350125: interferon alpha-5-like [K05414]
* IFNB1 (101349610): interferon beta [K05415]
* SRC (101342555): proto-oncogene tyrosine-protein kinase Src [K05704; EC 2.7.10.2]
* TICAM1 (101358234): TIR domain-containing adapter molecule 1 [K05842]
* CREB1 (101356881): cyclic AMP-responsive element-binding protein 1 isoform X1 [K05870]
* PTK2B (101354947): protein-tyrosine kinase 2-beta isoform X3 [K05871; EC 2.7.10.2]
* HSPG2 (101349957): basement membrane-specific heparan sulfate proteoglycan core protein [K06255]
* RB1 (101355952): retinoblastoma-associated protein isoform X3 [K06618]
* E2F3 (101346679): transcription factor E2F3 isoform X1 [K06620]
* CDKN1A (101342008): cyclin-dependent kinase inhibitor 1A [K06625]
* CCNE1 (101344099): G1/S-specific cyclin-E1 [K06626]
* CCNE2 (101361662): G1/S-specific cyclin-E2 [K06626]
* CCNA2 (101341432): cyclin-A2 [K06627]
* CCNA1 (101347141): cyclin-A1 [K06627]
* IKBKB (101351256): inhibitor of nuclear factor kappa-B kinase subunit beta isoform X1 [K07209; EC 2.7.11.10]
* IKBKG (101347574): NF-kappa-B essential modulator isoform X1 [K07210]
* IKBKE (101344779): inhibitor of nuclear factor kappa-B kinase subunit epsilon [K07211; EC 2.7.11.10]
* KRAS (101347525): GTPase KRas isoform X3 [K07827]
* NRAS (101344230): GTPase NRas isoform X1 [K07828]
* BIRC5 (101348672): baculoviral IAP repeat-containing protein 5 [K08731]
* 101340375: cytochrome c [K08738]
* 101351271: cytochrome c-like [K08738]
* 101354940: LOW QUALITY PROTEIN: cytochrome c-like [K08738]
* 101355182: LOW QUALITY PROTEIN: cytochrome c, testis-specific-like [K08738]
* ARAF (101351589): A-Raf proto-oncogene serine/threonine-protein kinase [K08845; EC 2.7.11.1]
* CREB5 (101345798): cyclic AMP-responsive element-binding protein 5 isoform X1 [K09047]
* CREB3L1 (101344076): cyclic AMP-responsive element-binding protein 3-like protein 1 [K09048]
* CREB3L4 (101344337): cyclic AMP-responsive element-binding protein 3-like protein 4 [K09048]
* CREB3L2 (101349137): cyclic AMP-responsive element-binding protein 3-like protein 2 [K09048]
* CREB3 (101352607): cyclic AMP-responsive element-binding protein 3 [K09048]
* CREB3L3 (101355964): cyclic AMP-responsive element-binding protein 3-like protein 3 [K09048]
* ATF6B (101359783): cyclic AMP-dependent transcription factor ATF-6 beta [K09049]
* E2F2 (101357556): transcription factor E2F2 [K09389]
* IRF7 (101352078): interferon regulatory factor 7 [K09447]
* CXCL8 (101358515): interleukin 8 [K10030]
* DDB2 (101349998): DNA damage-binding protein 2 [K10140]
* TLR2 (101342847): toll-like receptor 2 [K10159]
* TLR4 (101353470): toll-like receptor 4 [K10160]
* DDB1 (101350156): DNA damage-binding protein 1 [K10610]
* JAK1 (101346613): tyrosine-protein kinase JAK1 [K11217; EC 2.7.10.2]
* JAK3 (101345231): tyrosine-protein kinase JAK3 [K11218; EC 2.7.10.2]
* TYK2 (101357635): non-receptor tyrosine-protein kinase TYK2 [K11219; EC 2.7.10.2]
* STAT1 (101357916): signal transducer and activator of transcription 1-alpha/beta [K11220]
* STAT2 (101348948): signal transducer and activator of transcription 2 [K11221]
* STAT4 (101351364): signal transducer and activator of transcription 4 isoform X1 [K11222]
* 101343407: signal transducer and activator of transcription 5A isoform X1 [K11223]
* 101354148: signal transducer and activator of transcription 5B [K11224]
* STAT6 (101343014): signal transducer and activator of transcription 6 [K11225]
* DDX3X (101361942): ATP-dependent RNA helicase DDX3X isoform X1 [K11594; EC 5.6.2.7]
* EGR2 (101341962): E3 SUMO-protein ligase EGR2 isoform X1 [K12496]
* EGR3 (101361283): early growth response protein 3 [K12497]
* RIGI (101340796): probable ATP-dependent RNA helicase DDX58 [K12646; EC 5.6.2.6]
* IFIH1 (101341398): interferon-induced helicase C domain-containing protein 1 isoform X1 [K12647; EC 5.6.2.6]
* MAVS (101358775): mitochondrial antiviral-signaling protein [K12648]
* TGFB1 (101342543): transforming growth factor beta-1 isoform X2 [K13375]
* TGFB2 (101347669): transforming growth factor beta-2 isoform X1 [K13376]
* TGFB3 (101358028): transforming growth factor beta-3 [K13377]
* SLC10A1 (101341203): sodium\/bile acid cotransporter [K14341]
* VDAC3 (101351954): voltage-dependent anion-selective channel protein 3 isoform X1 [K15041]
* YWHAQ (101350286): 14-3-3 protein theta [K16197]
* YWHAZ (101351914): 14-3-3 protein zeta/delta [K16197]
* YWHAB (101352499): 14-3-3 protein beta/alpha isoform X2 [K16197]
* NFATC2 (101355751): nuclear factor of activated T-cells, cytoplasmic 2 isoform X2 [K17332]
* NFATC3 (101352434): nuclear factor of activated T-cells, cytoplasmic 3 isoform X1 [K17333]
* NFATC4 (101350695): nuclear factor of activated T-cells, cytoplasmic 4 isoform X1 [K17334]
* E2F1 (101357348): transcription factor E2F1 [K17454]
* PRKCB (101356454): classical protein kinase C beta type [K19662; EC 2.7.11.13]
* PRKCG (101351254): classical protein kinase C gamma type [K19663; EC 2.7.11.13]
* SMAD3 (101344857): mothers against decapentaplegic homolog 3 [K23605]
